AGORA2 Acinetobacter radioresistens WC A 157: Cell wall biosynthesis
Organism: Acinetobacter radioresistens WC A 157
36 reactions and 31 genes.

1. R07384 (CDPEAS)
   CMP + 2 H+ + Plasmenylethanolamine <=> 1-Alkenyl-2-acylglycerol + CDP-ethanolamine(1-)  (cytosol)
   Genes: ACINWCA157_RS13100 or mraY [WP_005018035.1]

2. Ethanolamine ammonia-lyase (ETHAAL), EC 4.3.1.7
   Ethanolamine => Acetaldehyde + Ammonium  (cytosol)
   Genes: ACINWCA157_RS07130 or ACINWCA157_RS07125 or (WP_005406128.1 or ACINWCA157_RS05345)

3. Ethanolamine phosphorylase (ETHAP), EC 4.99.1.-
   Ethanolamine + phosphate => (2-Aminoethyl)phosphonate + Hydrogen peroxide  (cytosol)
   Genes: WP_005406903.1 or ACINWCA157_RS11310

4. glucosamine-1-phosphate N-acetyltransferase (G1PACT), EC 2.3.1.157
   Acetyl-CoA + D-Glucosamine 1-phosphate => N-Acetyl-D-glucosamine 1-phosphate + CoA + H+  (cytosol)
   Genes: 903900.3.2448_5_4.peg

5. glutamine synthetase (uaaAgld) (GLNSP1), EC 6.3.1.2
   ATP + Ammonium + Undecaprenyl-diphospho-N-acetylmuramoyl-(N-acetylglucosamine)-L-alanyl-D-glutamyl-L-lysyl-D-alanyl-D-alanine => ADP + H+ + phosphate + Undecaprenyl-diphospho-N-acetylmuramoyl-(N-acetylglucosamine)-L-alanyl-D-glutaminyl-L-lysyl-D-alanyl-D-alanine  (cytosol)
   Genes: ACINWCA157_RS05045

6. Hexadecanoyl(palmitoyl)-glycerol-3-phosphate O-acyltransferase (HDG3PACT)
   Glycerol 3-phosphate + fa6coa,Iso-C16:0 CoA Isohexadecanoyl-CoA <=> 1-hexadecanoyl-sn-glycerol 3-phosphate + CoA  (cytosol)
   Genes: ACINWCA157_RS13535

7. phosphoglucosamine mutase (PGAMT), EC 5.4.2.10
   D-Glucosamine 1-phosphate <=> D-Glucosamine 6-phosphate  (cytosol)
   Genes: 903900.3.2506_3.peg

8. Polyglycerol-phosphate alpha-glucosyltransferase (PGPGT)
   Prenol-45n teichoic acid + 45 UDPglucose <=> 45 H+ + Prenol-45n teichoic acid-glucose substituted + 45 UDP  (cytosol)
   Genes: ACINWCA157_RS02175

9. Stearoyl-glycerol-3-phosphate O-acyltransferase (SGAT)
   Glycerol 3-phosphate + Stearoyl-CoA (n-C18:0CoA) => 1-octadecanoyl-sn-glycerol 3-phosphate + CoA  (cytosol)
   Genes: ACINWCA157_RS13535

10. Tetradecanoyl-CoA(myristoyl)-glycerol-3-phosphate O-acyltransferase (TDG3PACT)
   Glycerol 3-phosphate + Tetradecanoyl-CoA (n-C14:0CoA) <=> 1-tetradecanoyl-sn-glycerol 3-phosphate + CoA  (cytosol)
   Genes: ACINWCA157_RS13535

11. DTDP-4-Dehydrorhamnose 3, 5-Epimerase (TDPDRE), EC 5.1.3.13
   dTDP-4-dehydro-6-deoxy-alpha-D-glucose(2-) => dTDP-4-dehydro-6-deoxy-L-mannose(2-)  (cytosol)

12. Myristoyl-lipoteichoic acid synthesis n=24 linked glucose substituted (TECA2S140)
   Myristoyllipoteichoic acid (n=24), linked, unsubstituted + 24 UDPglucose <=> 24 H+ + Myristoyllipoteichoic acid (n=24), linked, glucose substituted + 24 UDP  (cytosol)
   Genes: ACINWCA157_RS02175

13. Palmitoyl-lipoteichoic acid synthesis n=24 linked glucose substituted (TECA2S160)
   Palmitoyllipoteichoic acid (n=24), linked, unsubstituted + 24 UDPglucose <=> 24 H+ + Palmitoyllipoteichoic acid (n=24), linked, glucose substituted + 24 UDP  (cytosol)
   Genes: ACINWCA157_RS02175

14. Stearoyl-lipoteichoic acsd synthesis n=24 linked glucose substituted (TECA2S180)
   Stearoyllipoteichoic acid (n=24), linked, unsubstituted + 24 UDPglucose <=> 24 H+ + Stearoyllipoteichoic acid (n=24), linked, glucose substituted + 24 UDP  (cytosol)
   Genes: ACINWCA157_RS02175

15. Anteisopentadecanoyl-lipoteichoic acid synthesis n=24 linked glucose substituted (TECA2SAI15)
   Anteisopentadecanoyllipoteichoic acid (n=24), linked, unsubstituted + 24 UDPglucose <=> Anteisopentadecanoyllipoteichoic acid (n=24), linked, glucose substituted + 24 H+ + 24 UDP  (cytosol)
   Genes: ACINWCA157_RS02175

16. Anteisoheptadecanoyl-lipoteichoic acid synthesis n=24 linked glucose substituted (TECA2SAI17)
   Anteisoheptadecanoyllipoteichoic acid (n=24), linked, unsubstituted + 24 UDPglucose <=> Anteisoheptadecanoyllipoteichoic acid (n=24), linked, glucose substituted + 24 H+ + 24 UDP  (cytosol)
   Genes: ACINWCA157_RS02175

17. Isotetradecanoyl-lipoteichoic acid synthesis n=24 linked glucose substituted (TECA2SI14)
   Isotetradecanoyllipoteichoic acid (n=24), linked, unsubstituted + 24 UDPglucose <=> 24 H+ + Isotetradecanoyllipoteichoic acid (n=24), linked, glucose substituted + 24 UDP  (cytosol)
   Genes: ACINWCA157_RS02175

18. Isopentadecanoyl-lipoteichoic acid synthesis n=24 linked glucose substituted (TECA2SI15)
   Isopentadecanoyllipoteichoic acid (n=24), linked, unsubstituted + 24 UDPglucose <=> 24 H+ + Isopentadecanoyllipoteichoic acid (n=24), linked, glucose substituted + 24 UDP  (cytosol)
   Genes: ACINWCA157_RS02175

19. Isohexadecanoyl-lipoteichoic acid synthesis n=24 linked glucose substituted (TECA2SI16)
   Isohexadecanoyllipoteichoic acid (n=24), linked, unsubstituted + 24 UDPglucose <=> 24 H+ + Isohexadecanoyllipoteichoic acid (n=24), linked, glucose substituted + 24 UDP  (cytosol)
   Genes: ACINWCA157_RS02175

20. Isoheptadecanoyl-lipoteichoic acid synthesis n=24 linked glucose substituted (TECA2SI17)
   Isoheptadecanoyllipoteichoic acid (n=24), linked, unsubstituted + 24 UDPglucose <=> 24 H+ + Isoheptadecanoyllipoteichoic acid (n=24), linked, glucose substituted + 24 UDP  (cytosol)
   Genes: ACINWCA157_RS02175

21. UDP-N-acetylenolpyruvoylglucosamine reductase (UAPGR), EC 1.1.1.158
   H+ + NADPH + UDP-N-acetyl-3-O-(1-carboxyvinyl)-D-glucosamine => NADP+ + UDP-N-acetylmuramate  (cytosol)
   Genes: WP_026055447.1 or ACINWCA157_RS07275

22. UDP-N-acetylmuramoyl-L-alanine synthetase (UAMAS), EC 6.3.2.8
   L-alanine + ATP + UDP-N-acetylmuramate => ADP + H+ + phosphate + UDP-N-acetylmuramoyl-L-alanine  (cytosol)
   Genes: ACINWCA157_RS12605 or WP_005406860.1

23. UDP-N-acetylmuramoyl-L-alanyl-D-glutamate synthetase (UAMAGS), EC 6.3.2.9
   ATP + D-Glutamate + UDP-N-acetylmuramoyl-L-alanine => ADP + H+ + phosphate + UDP-N-acetylmuramoyl-L-alanyl-D-glutamate  (cytosol)
   Genes: ACINWCA157_RS03560 or WP_005405862.1

24. UDP-N-acetylmuramoyl-L-alanyl-D-glutamate:L-lysine ligase (AMAGLL)
   ATP + L-lysine + UDP-N-acetylmuramoyl-L-alanyl-D-glutamate <=> ADP + H+ + phosphate + UDP-N-acetylmuramoyl-L-alanyl-alpha-D-glutamyl-L-lysine  (cytosol)
   Genes: ACINWCA157_RS09700 or WP_005406736.1

25. UDP-N-acetylmuramoyl-L-alanyl-D-glutamyl-meso-2,6-diaminopimelate synthetase (UAAGDS), EC 6.3.2.13
   meso-2,6-Diaminoheptanedioate + ATP + UDP-N-acetylmuramoyl-L-alanyl-D-glutamate => ADP + H+ + phosphate + UDP-N-acetylmuramoyl-L-alanyl-D-gamma-glutamyl-meso-2,6-diaminopimelate  (cytosol)
   Genes: ACINWCA157_RS13090

26. UDP-N-acetylmuramoyl-L-alanyl-D-glutamyl-meso-2,6-diaminopimeloyl-D-alanyl-D-alanine synthetase (UGMDDS), EC 6.3.2.15
   D-Alanyl-D-alanine + ATP + UDP-N-acetylmuramoyl-L-alanyl-D-gamma-glutamyl-meso-2,6-diaminopimelate => ADP + H+ + phosphate + UDP-N-acetylmuramoyl-L-alanyl-D-glutamyl-meso-2,6-diaminopimeloyl-D-alanyl-D-alanine  (cytosol)

27. phospho-N-acetylmuramoyl-pentapeptide-transferase (meso-2,6-diaminopimelate) (PAPPT3), EC 2.7.8.13
   Undecaprenyl phosphate + UDP-N-acetylmuramoyl-L-alanyl-D-glutamyl-meso-2,6-diaminopimeloyl-D-alanyl-D-alanine => Undecaprenyl-diphospho-N-acetylmuramoyl-L-alanyl-D-glutamyl-meso-2,6-diaminopimeloyl-D-alanyl-D-alanine + UMP  (cytosol)
   Genes: mraY [WP_005018035.1] or ACINWCA157_RS13100

28. UDP-N-acetylglucosamine-N-acetylmuramyl-(pentapeptide)pyrophosphoryl-undecaprenol N-acetylglucosamine transferase (UAGPT3), EC 2.4.1.227
   UDP-N-acetyl-alpha-D-glucosamine(2-) + Undecaprenyl-diphospho-N-acetylmuramoyl-L-alanyl-D-glutamyl-meso-2,6-diaminopimeloyl-D-alanyl-D-alanine => H+ + Undecaprenyl-diphospho-N-acetylmuramoyl-(N-acetylglucosamine)-L-ala-D-glu-meso-2,6-diaminopimeloyl-D-ala-D-ala + UDP  (cytosol)
   Genes: ACINWCA157_RS12600 or WP_005407137.1

29. glutamine synthetase (uaagmda) (GLNSP3), EC 6.3.1.2
   ATP + Ammonium + Undecaprenyl-diphospho-N-acetylmuramoyl-(N-acetylglucosamine)-L-ala-D-glu-meso-2,6-diaminopimeloyl-D-ala-D-ala => ADP + H+ + phosphate + Undecaprenyl-diphospho-N-acetylmuramoyl-(N-acetylglucosamine)-L-alanyl-D-glutaminyl-meso-2,6-diaminopimeloyl-D-alanyl-D-alanine  (cytosol)
   Genes: ACINWCA157_RS05045

30. Peptidoglycan subunit synthesis (PEPGLY)
   Peptidoglycan polymer (n-1 subunits) + H+ + Undecaprenyl-diphospho-N-acetylmuramoyl-(N-acetylglucosamine)-L-ala-D-glu-meso-2,6-diaminopimeloyl-D-ala-D-ala => Peptidoglycan polymer (n subunits) + CO2 + Undecaprenyl diphosphate  (cytosol)
   Genes: ACINWCA157_RS06155 or ACINWCA157_RS13110

31. undecaprenyl-diphosphatase (UDCPDP), EC 3.6.1.27
   H2O + Undecaprenyl diphosphate => H+ + phosphate + Undecaprenyl phosphate  (cytosol)
   Genes: DOM24_RS12005 [WP_005018595.1] or ACINWCA157_RS07995 or WP_005405651.1

32. phospho-N-acetylmuramoyl-pentapeptide-transferase (gamma-glutamate) (PAPPT2), EC 2.7.8.13
   UDP-N-acetylmuramoyl-L-alanyl-gamma-D-glutamyl-L-lysyl-D-alanyl-D-alanine + Undecaprenyl phosphate => Undecaprenyl-diphospho-N-acetylmuramoyl-L-alanyl-gamma-D-glutamyl-L-lysyl-D-alanyl-D-alanine + UMP  (cytosol)
   Genes: mraY [WP_005018035.1] or ACINWCA157_RS13100

33. UDP-N-acetylglucosamine-N-acetylmuramyl-(pentapeptide)pyrophosphoryl-undecaprenol N-acetylglucosamine transferase (UAGPT2), EC 2.4.1.227
   Undecaprenyl-diphospho-N-acetylmuramoyl-L-alanyl-gamma-D-glutamyl-L-lysyl-D-alanyl-D-alanine + UDP-N-acetyl-alpha-D-glucosamine(2-) => H+ + Undecaprenyl-diphospho-N-acetylmuramoyl-(N-acetylglucosamine)-L-alanyl-gamma-D-glutamyl-L-lysyl-D-alanyl-D-alanine + UDP  (cytosol)
   Genes: WP_005407137.1 or ACINWCA157_RS12600

34. glutamine synthetase (uaaGgla) (GLNSP2), EC 6.3.1.2
   ATP + Ammonium + Undecaprenyl-diphospho-N-acetylmuramoyl-(N-acetylglucosamine)-L-alanyl-gamma-D-glutamyl-L-lysyl-D-alanyl-D-alanine => ADP + H+ + phosphate + Undecaprenyl-diphospho-N-acetylmuramoyl-(N-acetylglucosamine)-L-alanyl-D-isoglutaminyl-L-lysyl-D-alanyl-D-alanine  (cytosol)
   Genes: ACINWCA157_RS05045

35. Undecaprenyl diphosphate synthase (UDCPDPS), EC 2.5.1.31
   Farnesyl diphosphate + 8 Isopentenyl diphosphate => 8 Diphosphate + Undecaprenyl diphosphate  (cytosol)
   Genes: ACINWCA157_RS01075

36. URFGTT, EC 2.1.1.-
   2-Octaprenyl-6-methoxy-1,4-benzoquinone + S-Adenosyl-L-methionine => 2-Octaprenyl-3-methyl-6-methoxy-1,4-benzoquinone + S-Adenosyl-L-homocysteine + H+  (cytosol)
   Genes: 903900.3.611_13.peg